Organism: Cyclopterus lumpus. Proteins placed by automatic annotation (unreviewed entries).

Member: very-long-chain 3-oxoacyl-CoA synthase (EC 2.3.1.199). Genes: ELOVL5 (A0A8C3AC16)
  a very-long-chain acyl-CoA + malonyl-CoA + H(+) = a very-long-chain 3-oxoacyl-CoA + CO2 + CoA [RHEA:32727]
  (5Z,8Z,11Z,14Z)-eicosatetraenoyl-CoA + malonyl-CoA + H(+) = (7Z,10Z,13Z,16Z)-3-oxodocosatetraenoyl-CoA + CO2 + CoA [RHEA:36475]
  (9Z,12Z)-octadecadienoyl-CoA + malonyl-CoA + H(+) = (11Z,14Z)-3-oxoicosa-11,14-dienoyl-CoA + CO2 + CoA [RHEA:36503]
  (9Z,12Z,15Z)-octadecatrienoyl-CoA + malonyl-CoA + H(+) = (11Z,14Z,17Z)-3-oxoeicosatrienoyl-CoA + CO2 + CoA [RHEA:36523]
  (9Z)-octadecenoyl-CoA + malonyl-CoA + H(+) = 3-oxo-(11Z)-eicosenoyl-CoA + CO2 + CoA [RHEA:36511]
  (6Z,9Z,12Z,15Z)-octadecatetraenoyl-CoA + malonyl-CoA + H(+) = 3-oxo-(8Z,11Z,14Z,17Z)-eicosatetraenoyl-CoA + CO2 + CoA [RHEA:35391]
  (9Z)-hexadecenoyl-CoA + malonyl-CoA + H(+) = 3-oxo-(11Z)-octadecenoyl-CoA + CO2 + CoA [RHEA:39675]
  (6Z,9Z,12Z)-octadecatrienoyl-CoA + malonyl-CoA + H(+) = 3-oxo-(8Z,11Z,14Z)-eicosatrienoyl-CoA + CO2 + CoA [RHEA:35379]
  (11Z)-octadecenoyl-CoA + malonyl-CoA + H(+) = 3-oxo-(13Z)-eicosenoyl-CoA + CO2 + CoA [RHEA:39679]
Member: acyl-CoA (8-3)-desaturase (EC 1.14.19.44). Genes: fads2 (A0A8C3A8A4)
  (8Z,11Z,14Z,17Z)-eicosatetraenoyl-CoA + 2 Fe(II)-[cytochrome b5] + O2 + 2 H(+) = (5Z,8Z,11Z,14Z,17Z)-eicosapentaenoyl-CoA + 2 Fe(III)-[cytochrome b5] + 2 H2O [RHEA:46420]
Other members. Genes: fads2 (A0A8C3ACA6)

Pathway: polyunsaturated fatty acid biosynthesis (lipid metabolism) in Cyclopterus lumpus.
